Organism: Sphingomonas glacialis. Proteins placed by automatic annotation (unreviewed entries).

Sub-pathway: malonyl-CoA from acetyl-CoA
Step 1 of 1: biotin carboxylase (EC 6.3.4.14). Genes: accC (EAH76_06605, A0A502FXZ6)
  N(6)-biotinyl-L-lysyl-[protein] + hydrogencarbonate + ATP = N(6)-carboxybiotinyl-L-lysyl-[protein] + ADP + phosphate + H(+) [RHEA:13501]
Step 1 of 1: acetyl-CoA carboxytransferase (EC 2.1.3.15). Genes: accD (EAH76_07425, A0A502FY77), accA (EAH76_07910, A0A502FZT1)
  N(6)-carboxybiotinyl-L-lysyl-[protein] + acetyl-CoA = N(6)-biotinyl-L-lysyl-[protein] + malonyl-CoA [RHEA:54728]

Pathway: malonyl-CoA biosynthesis (lipid metabolism) in Sphingomonas glacialis.
